MapMan bin: Cellular respiration > oxidative phosphorylation > cytochrome c reductase complex > component cytochrome c1
Species: Capsicum annuum
Database: MapMan bin assignment (PLAZA 5.0)
Identifier: 2.4.3.2
Parent bin: Cellular respiration > oxidative phosphorylation > cytochrome c reductase complex

Genes assigned to this bin (2):
- CAN.G473.75
- CAN.G395.40
